EMBL GEMs Mesorhizobium alhagi CCNWXJ12 2: Membrane bioenergetics
Organism: Mesorhizobium alhagi CCNWXJ12 2
3 reactions and 1 gene.
The model file names no subsystems; reactions are grouped by the subsystem or pathway that their identifiers have in BiGG, VMH, KEGG or MetaCyc, so a group may be only a fragment of its pathway.

- FMN + H+ + NADPH → NADP+ + Flavin mononucleotide reduced in the cytosol. FMN reductase  NADPH dependent, no gene assigned.
- H+ + NADH + Menaquinone 7 → NAD+ + Menaquinol 7 in the cytosol. NADH dehydrogenase  Menaquinone 7  no proton, encoded by WP_008839670.1.
- 2 H+ [cytosol] + Nitrate [cytosol] + Menaquinol 7 [cytosol] → H2O [cytosol] + Nitrite [cytosol] + 2 H+ [extracellular space] + Menaquinone 7 [cytosol]. Nitrate reductase, no gene assigned.